Organism: Ruegeria meonggei. Proteins placed by automatic annotation (unreviewed entries).

Sub-pathway: sulfite from sulfate
Step 1 of 3: sulfate adenylyltransferase (EC 2.7.7.4); adenylyl-sulfate kinase (EC 2.7.1.25). Genes: sat (RUM8411_00867, A0A1X6YIX1)
  sulfate + ATP + H(+) = adenosine 5'-phosphosulfate + diphosphate [RHEA:18133]
  adenosine 5'-phosphosulfate + ATP = 3'-phosphoadenylyl sulfate + ADP + H(+) [RHEA:24152]

Pathway: hydrogen sulfide biosynthesis (sulfur metabolism) in Ruegeria meonggei.
